Organism: Lupinus albus
Source: MapMan bin assignment (PLAZA 5.0)

Genes assigned to this bin (2):
- Lalb_Chr12g0199511
- Lalb_Chr15g0084091

MapMan bin: Protein translocation > mitochondrion > outer mitochondrion membrane SAM insertion system > component Metaxin
Identifier: 23.2.2.2
Parent bin: Protein translocation > mitochondrion > outer mitochondrion membrane SAM insertion system
